AGORA2 Lachnoanaerobaculum orale DSM 24553: Exchange/demand reaction
Organism: Lachnoanaerobaculum orale DSM 24553
133 reactions and 102 genes.
Reactions are grouped by the subsystem they have in other AGORA2 strains.

- ATP + H2O => ADP + H+ + phosphate in the cytoplasm. Demand for ATP, Cytosolic, no gene assigned.
- => DNA replication in the cytoplasm. DNA replication, encoded by unknown gene and (Lachnoanaerobaculum_orale_DSM_24553__.RAST.CDS.1220 or Lachnoanaerobaculum_orale_DSM_24553__.RAST.CDS.147) and Lachnoanaerobaculum_orale_DSM_24553__.RAST.CDS.2294 and (Lachnoanaerobaculum_orale_DSM_24553__.RAST.CDS.2299 or Lachnoanaerobaculum_orale_DSM_24553__.RAST.CDS.1337) and Lachnoanaerobaculum_orale_DSM_24553__.RAST.CDS.2489 and Lachnoanaerobaculum_orale_DSM_24553__.RAST.CDS.2479 and unknown gene and Lachnoanaerobaculum_orale_DSM_24553__.RAST.CDS.2293 and (Lachnoanaerobaculum_orale_DSM_24553__.RAST.CDS.2550 or Lachnoanaerobaculum_orale_DSM_24553__.RAST.CDS.370) and Lachnoanaerobaculum_orale_DSM_24553__.RAST.CDS.2229 and Lachnoanaerobaculum_orale_DSM_24553__.RAST.CDS.1837 and Lachnoanaerobaculum_orale_DSM_24553__.RAST.CDS.613 and Lachnoanaerobaculum_orale_DSM_24553__.RAST.CDS.318 and Lachnoanaerobaculum_orale_DSM_24553__.RAST.CDS.1098 and unknown gene and Lachnoanaerobaculum_orale_DSM_24553__.RAST.CDS.1164 and (Lachnoanaerobaculum_orale_DSM_24553__.RAST.CDS.1338 or Lachnoanaerobaculum_orale_DSM_24553__.RAST.CDS.2298) and Lachnoanaerobaculum_orale_DSM_24553__.RAST.CDS.1644 and Lachnoanaerobaculum_orale_DSM_24553__.RAST.CDS.811 and Lachnoanaerobaculum_orale_DSM_24553__.RAST.CDS.319 and unknown genes and Lachnoanaerobaculum_orale_DSM_24553__.RAST.CDS.1596.
- => Protein biosynthesis in the cytoplasm. Protein biosynthesis, encoded by Lachnoanaerobaculum_orale_DSM_24553__.RAST.CDS.2272 and unknown gene and Lachnoanaerobaculum_orale_DSM_24553__.RAST.CDS.1720 and Lachnoanaerobaculum_orale_DSM_24553__.RAST.CDS.1203 and Lachnoanaerobaculum_orale_DSM_24553__.RAST.CDS.2290 and Lachnoanaerobaculum_orale_DSM_24553__.RAST.CDS.1033 and Lachnoanaerobaculum_orale_DSM_24553__.RAST.CDS.1624 and Lachnoanaerobaculum_orale_DSM_24553__.RAST.CDS.1736 and Lachnoanaerobaculum_orale_DSM_24553__.RAST.CDS.1722 and Lachnoanaerobaculum_orale_DSM_24553__.RAST.CDS.1731 and Lachnoanaerobaculum_orale_DSM_24553__.RAST.CDS.1738 and Lachnoanaerobaculum_orale_DSM_24553__.RAST.CDS.1454 and Lachnoanaerobaculum_orale_DSM_24553__.RAST.CDS.1721 and Lachnoanaerobaculum_orale_DSM_24553__.RAST.CDS.1713 and Lachnoanaerobaculum_orale_DSM_24553__.RAST.CDS.1462 and Lachnoanaerobaculum_orale_DSM_24553__.RAST.CDS.1149 and Lachnoanaerobaculum_orale_DSM_24553__.RAST.CDS.1480 and unknown gene and Lachnoanaerobaculum_orale_DSM_24553__.RAST.CDS.2130 and Lachnoanaerobaculum_orale_DSM_24553__.RAST.CDS.1883 and Lachnoanaerobaculum_orale_DSM_24553__.RAST.CDS.1202 and Lachnoanaerobaculum_orale_DSM_24553__.RAST.CDS.1735 and Lachnoanaerobaculum_orale_DSM_24553__.RAST.CDS.1502 and Lachnoanaerobaculum_orale_DSM_24553__.RAST.CDS.1725 and Lachnoanaerobaculum_orale_DSM_24553__.RAST.CDS.1625 and unknown gene and Lachnoanaerobaculum_orale_DSM_24553__.RAST.CDS.1739 and Lachnoanaerobaculum_orale_DSM_24553__.RAST.CDS.751 and Lachnoanaerobaculum_orale_DSM_24553__.RAST.CDS.375 and Lachnoanaerobaculum_orale_DSM_24553__.RAST.CDS.1709 and Lachnoanaerobaculum_orale_DSM_24553__.RAST.CDS.1727 and unknown gene and Lachnoanaerobaculum_orale_DSM_24553__.RAST.CDS.1728 and unknown gene and Lachnoanaerobaculum_orale_DSM_24553__.RAST.CDS.1723 and Lachnoanaerobaculum_orale_DSM_24553__.RAST.CDS.1140 and Lachnoanaerobaculum_orale_DSM_24553__.RAST.CDS.198 and unknown gene and Lachnoanaerobaculum_orale_DSM_24553__.RAST.CDS.1730 and Lachnoanaerobaculum_orale_DSM_24553__.RAST.CDS.1498 and Lachnoanaerobaculum_orale_DSM_24553__.RAST.CDS.1642 and Lachnoanaerobaculum_orale_DSM_24553__.RAST.CDS.770 and Lachnoanaerobaculum_orale_DSM_24553__.RAST.CDS.994 and Lachnoanaerobaculum_orale_DSM_24553__.RAST.CDS.1849 and unknown gene and Lachnoanaerobaculum_orale_DSM_24553__.RAST.CDS.1711 and Lachnoanaerobaculum_orale_DSM_24553__.RAST.CDS.1734 and Lachnoanaerobaculum_orale_DSM_24553__.RAST.CDS.1200 and Lachnoanaerobaculum_orale_DSM_24553__.RAST.CDS.1250 and Lachnoanaerobaculum_orale_DSM_24553__.RAST.CDS.967 and unknown gene and Lachnoanaerobaculum_orale_DSM_24553__.RAST.CDS.1035 and Lachnoanaerobaculum_orale_DSM_24553__.RAST.CDS.1712 and Lachnoanaerobaculum_orale_DSM_24553__.RAST.CDS.862 and Lachnoanaerobaculum_orale_DSM_24553__.RAST.CDS.1249 and Lachnoanaerobaculum_orale_DSM_24553__.RAST.CDS.1148 and Lachnoanaerobaculum_orale_DSM_24553__.RAST.CDS.867 and Lachnoanaerobaculum_orale_DSM_24553__.RAST.CDS.1726 and (Lachnoanaerobaculum_orale_DSM_24553__.RAST.CDS.1982 or Lachnoanaerobaculum_orale_DSM_24553__.RAST.CDS.2584) and Lachnoanaerobaculum_orale_DSM_24553__.RAST.CDS.903 and Lachnoanaerobaculum_orale_DSM_24553__.RAST.CDS.1383 and Lachnoanaerobaculum_orale_DSM_24553__.RAST.CDS.2223 and Lachnoanaerobaculum_orale_DSM_24553__.RAST.CDS.1737 and Lachnoanaerobaculum_orale_DSM_24553__.RAST.CDS.1719 and Lachnoanaerobaculum_orale_DSM_24553__.RAST.CDS.562 and Lachnoanaerobaculum_orale_DSM_24553__.RAST.CDS.1724 and Lachnoanaerobaculum_orale_DSM_24553__.RAST.CDS.1753 and Lachnoanaerobaculum_orale_DSM_24553__.RAST.CDS.2271 and Lachnoanaerobaculum_orale_DSM_24553__.RAST.CDS.369 and Lachnoanaerobaculum_orale_DSM_24553__.RAST.CDS.2126 and Lachnoanaerobaculum_orale_DSM_24553__.RAST.CDS.371 and Lachnoanaerobaculum_orale_DSM_24553__.RAST.CDS.1732 and Lachnoanaerobaculum_orale_DSM_24553__.RAST.CDS.1733 and Lachnoanaerobaculum_orale_DSM_24553__.RAST.CDS.561 and Lachnoanaerobaculum_orale_DSM_24553__.RAST.CDS.1729 and Lachnoanaerobaculum_orale_DSM_24553__.RAST.CDS.894 and Lachnoanaerobaculum_orale_DSM_24553__.RAST.CDS.1213.
- => RNA transcription in the cytoplasm. RNA transcription, encoded by Lachnoanaerobaculum_orale_DSM_24553__.RAST.CDS.454 and unknown gene and Lachnoanaerobaculum_orale_DSM_24553__.RAST.CDS.729 and (Lachnoanaerobaculum_orale_DSM_24553__.RAST.CDS.1758 or Lachnoanaerobaculum_orale_DSM_24553__.RAST.CDS.1099) and Lachnoanaerobaculum_orale_DSM_24553__.RAST.CDS.1792 and Lachnoanaerobaculum_orale_DSM_24553__.RAST.CDS.2289 and Lachnoanaerobaculum_orale_DSM_24553__.RAST.CDS.1710 and unknown gene and Lachnoanaerobaculum_orale_DSM_24553__.RAST.CDS.810 and unknown gene and Lachnoanaerobaculum_orale_DSM_24553__.RAST.CDS.455 and unknown gene and Lachnoanaerobaculum_orale_DSM_24553__.RAST.CDS.1210.
Boundary reactions, cytoplasm, leaves the system: 4-Hydroxy-benzyl alcohol; 5-deoxyribose; Hydroquinone.
Boundary reactions, cytoplasm, both ways: 4,5-dihydroxy-2,3-pentanedione; Produced biomass; Peptidoglycan polymer (n-1 subunits).
Boundary reactions, extracellular, both ways: meso-2,6-Diaminoheptanedioate; 2-Dehydro-3-deoxy-D-gluconate; L-cysteate(1-); Acetate; Acetoacetate; Acetaldehyde; N-acetyl-D-glucosamine; Adenosylcobalamin; L-alanine; L-alanyl-L-aspartate; L-alanyl-L-glutamine; L-alanyl-L-glutamate; L-alanylglycine; L-alanyl-L-histidine; L-alanyl-L-leucine; L-alanyl-L-threonine; L-arabinose; Arbutin; L-arginine; Arsenobetaine; Biotin; Butyrate; butanesulfonate; calcium(2+); Cob(I)alamin; Cob(II)alamin; Cadmium; cellobiose; L-cysteinylglycine; Chloride; Carbon dioxide; Co2+; chromate; Cu2+; 2-deoxy-D-ribose; ethanesulfonate; Ethanol; Fe2+; Fe3+; Folate; Formate; D-Fructose; Fumarate; D-Galactose; galactitol; D-Glucosamine; D-glucose; L-glutamine; L-glutamate; Glycyl-L-asparagine; Glycyl-L-aspartate; glycine betaine; Gly-Cys; Glycyl-L-glutamine; Glycyl-L-glutamate; Glycylleucine; Glycyl-L-methionine; Glycylphenylalanine; Glycylproline; Glycyl-L-tyrosine; proton; Water; Hydrogen sulfide; hexanesulfonate; Hg2+; L-histidine; Hypoxanthine; L-isoleucine; Indole; Isethionic acid; potassium; L-lactate; L-leucine; Maltose; Maltohexaose; maltotriose; D-Mannose; D-Methionine; L-methionine; L-methionyl-L-alanine; L-methionine-R-sulfoxide; L-Methionine Sulfoxide; magnesium; Mn2+; D-Mannitol; 3-(n-Morpholino)Propanesulfonic Acid; Menaquinone 7; methanesulfonate; Sodium; Ammonium; NMN; Nitrate; O2; octadecanoate (n-C18:0); Ornithine; Lead; L-phenylalanine; Protoheme; hydrogenphosphate; (R)-Pantothenate; Putrescine; Ubiquinone-8; D-ribose; Riboflavin; Salicin; D-glucitol; L-serine; Siroheme; sulfate; Spermidine; Succinate; Sucrose; sulfoacetate; Taurine; Thiamin; Thymidine; Trehalose; L-tyrosine; Urea; L-valine; Xanthine; aldehydo-D-xylose; Zinc.